Peptidoglycan biosynthesis in Antarcticimicrobium luteum

Class: Cell wall biogenesis. Proteins placed by automatic annotation (unreviewed entries).

Member: D-alanine--D-alanine ligase (EC 6.3.2.4). Genes: ddl (E1832_18355, A0A4R5UVQ3)
  2 D-alanine + ATP = D-alanyl-D-alanine + ADP + phosphate + H(+) [RHEA:11224]
Member: UDP-N-acetylmuramate dehydrogenase (EC 1.3.1.98). Genes: murB (E1832_18360, A0A4R5UVH6)
  UDP-N-acetyl-alpha-D-muramate + NADP(+) = UDP-N-acetyl-3-O-(1-carboxyvinyl)-alpha-D-glucosamine + NADPH + H(+) [RHEA:12248]
Member: glutamate racemase (EC 5.1.1.3). Genes: murI (E1832_06795, A0A4V3ASF8)
  L-glutamate = D-glutamate [RHEA:12813]
Member: UDP-N-acetylmuramoyl-L-alanine--D-glutamate ligase (EC 6.3.2.9). Genes: murD (E1832_18400, A0A4R5UVH4)
  UDP-N-acetyl-alpha-D-muramoyl-L-alanine + D-glutamate + ATP = UDP-N-acetyl-alpha-D-muramoyl-L-alanyl-D-glutamate + ADP + phosphate + H(+) [RHEA:16429]
Member: UDP-N-acetylglucosamine 1-carboxyvinyltransferase (EC 2.5.1.7). Genes: murA (E1832_20930, A0A4R5UQ38)
  phosphoenolpyruvate + UDP-N-acetyl-alpha-D-glucosamine = UDP-N-acetyl-3-O-(1-carboxyvinyl)-alpha-D-glucosamine + phosphate [RHEA:18681]
Member: UDP-N-acetylmuramate--L-alanine ligase (EC 6.3.2.8). Genes: murC (E1832_18380, A0A4R5UVX4)
  UDP-N-acetyl-alpha-D-muramate + L-alanine + ATP = UDP-N-acetyl-alpha-D-muramoyl-L-alanine + ADP + phosphate + H(+) [RHEA:23372]
Member: UDP-N-acetylmuramoyl-L-alanyl-D-glutamate--2,6-diaminopimelate ligase (EC 6.3.2.13). Genes: murE (E1832_18420, A0A4R5UVG2)
  UDP-N-acetyl-alpha-D-muramoyl-L-alanyl-D-glutamate + meso-2,6-diaminopimelate + ATP = UDP-N-acetyl-alpha-D-muramoyl-L-alanyl-gamma-D-glutamyl-meso-2,6-diaminopimelate + ADP + phosphate + H(+) [RHEA:23676]
Member: peptidoglycan glycosyltransferase (EC 2.4.99.28). Genes: rodA (E1832_19035, A0A4R5UTB6), E1832_16955 (A0A4R5UXZ1), mtgA (E1832_15585, A0A4R5UYR4), E1832_05160 (A0A4R5VEI0), pbpC (E1832_04430, A0A4R5VF70)
  [GlcNAc-(1->4)-Mur2Ac(oyl-L-Ala-gamma-D-Glu-L-Lys-D-Ala-D-Ala)](n)-di-trans,octa-cis-undecaprenyl diphosphate + beta-D-GlcNAc-(1->4)-Mur2Ac(oyl-L-Ala-gamma-D-Glu-L-Lys-D-Ala-D-Ala)-di-trans,octa-cis-undecaprenyl diphosphate = [GlcNAc-(1->4)-Mur2Ac(oyl-L-Ala-gamma-D-Glu-L-Lys-D-Ala-D-Ala)](n+1)-di-trans,octa-cis-undecaprenyl diphosphate + di-trans,octa-cis-undecaprenyl diphosphate + H(+) [RHEA:23708]
Member: UDP-N-acetylmuramoyl-tripeptide--D-alanyl-D-alanine ligase (EC 6.3.2.10). Genes: murF (E1832_18415, A0A4R5UVI5)
  D-alanyl-D-alanine + UDP-N-acetyl-alpha-D-muramoyl-L-alanyl-gamma-D-glutamyl-meso-2,6-diaminopimelate + ATP = UDP-N-acetyl-alpha-D-muramoyl-L-alanyl-gamma-D-glutamyl-meso-2,6-diaminopimeloyl-D-alanyl-D-alanine + ADP + phosphate + H(+) [RHEA:28374]
Member: phospho-N-acetylmuramoyl-pentapeptide-transferase (EC 2.7.8.13). Genes: mraY (E1832_18410, A0A4R5UVR2)
  UDP-N-acetyl-alpha-D-muramoyl-L-alanyl-gamma-D-glutamyl-meso-2,6-diaminopimeloyl-D-alanyl-D-alanine + di-trans,octa-cis-undecaprenyl phosphate = di-trans,octa-cis-undecaprenyl diphospho-N-acetyl-alpha-D-muramoyl-L-alanyl-D-glutamyl-meso-2,6-diaminopimeloyl-D-alanyl-D-alanine + UMP [RHEA:28386]
Member: undecaprenyldiphospho-muramoylpentapeptide beta-N-acetylglucosaminyltransferase (EC 2.4.1.227). Genes: murG (E1832_18385, A0A4V3AQL4)
  di-trans,octa-cis-undecaprenyl diphospho-N-acetyl-alpha-D-muramoyl-L-alanyl-D-glutamyl-meso-2,6-diaminopimeloyl-D-alanyl-D-alanine + UDP-N-acetyl-alpha-D-glucosamine = di-trans,octa-cis-undecaprenyl diphospho-[N-acetyl-alpha-D-glucosaminyl-(1->4)]-N-acetyl-alpha-D-muramoyl-L-alanyl-D-glutamyl-meso-2,6-diaminopimeloyl-D-alanyl-D-alanine + UDP + H(+) [RHEA:31227]
Other members. Genes: E1832_18615 (A0A4R5USQ1), murJ (E1832_19125, A0A4R5UT21), E1832_14975 (A0A4R5UYE5), E1832_14965 (A0A4R5UYI5), E1832_12600 (A0A4R5V4C2), E1832_08350 (A0A4R5VCQ0), E1832_08830 (A0A4R5VD58), E1832_14435 (A0A4V3AR34)
